Organism: Candidatus Nasuia deltocephalinicola PUNC, genome GCA_001447885.1 (Betaproteobacteria); 6 of 26 orthologous groups of one pathway present.

- AspS, Aspartyl-tRNA synthetase (COG0173; EC 6.1.1.12): ASU29_045 (ALP69974.1, 432 aa)
- GatA, Asp-tRNAAsn/Glu-tRNAGln amidotransferase A subunit or related amidase (COG0154; EC 6.3.5.7): ASU29_015 (ALP69953.1, 480 aa)
- GatB, Asp-tRNAAsn/Glu-tRNAGln amidotransferase B subunit (COG0064): ASU29_016 (ALP69954.1, 465 aa)
- LeuS, Leucyl-tRNA synthetase (COG0495; EC 6.1.1.4): ASU29_076 (ALP69995.1, 674 aa)
- SerS, Seryl-tRNA synthetase (COG0172; EC 6.1.1.11): ASU29_002 (ALP69941.1, 392 aa)
- TyrS, Tyrosyl-tRNA synthetase (COG0162; EC 6.1.1.1): ASU29_168 (ALP70075.1, 365 aa)
Not found in this genome: AlaS (COG0013), AsnS (COG0017), ArgS (COG0018), CysS (COG0215), GatC (COG0721), GlyS (COG0751), GlyQ (COG0752), GRS1 (COG0423), HisS (COG0124), IleS (COG0060), LysU (COG1190), LysS (COG1384), MetG (COG0143), PheS (COG0016), PheT (COG0072), ProS (COG0442), SepRS (COG2024), TrpS (COG0180), ThrS (COG0441), ValS (COG0525)

Pathway or system: Aminoacyl-tRNA synthetases.
